One subsystem of KBase model GCF_000017165.1, a genome-scale metabolic model of Methanococcus vannielii SB: 4 reactions and 1 gene.
The model file names no subsystems; reactions are grouped by the subsystem or pathway that their identifiers have in BiGG, VMH, KEGG or MetaCyc, so a group may be only a fragment of its pathway.

1. ATP:pyruvate,water phosphotransferase, EC 2.7.9.2
   H2O + ATP + Pyruvate => Phosphate + AMP + Phosphoenolpyruvate + 3 H+  (cytosol)
   Genes: ppsA
   KEGG R00199

2. Pyruvate Oxidase (2)
   H2O + 1.5 O2 + Phosphate + Pyruvate + H+ => CO2 + 2 H2O2 + Acetylphosphate  (cytosol)

3. Acetyl-CoA:formate C-acetyltransferase, EC 2.3.1.54
   CoA + Pyruvate => Acetyl-CoA + Formate  (cytosol)
   KEGG R00212

4. (S)-Malate:(acceptor) oxidoreductase, EC 1.1.5.4
   FAD + H+ + L-Malate => Oxaloacetate + FADH2  (cytosol)
   KEGG R01257

Subsystem: Pyruvate metabolism